A KEGG organism pathway
Organism: Sugiyamaella lignohabitans (Eukaryotes > Fungi > Ascomycetes > Dipodascomycetes)
The steps and any description are KEGG's general ones. This genome's genes are matched to them by orthology.

Reactions:
* OPC8-CoA => trans-2-Enoyl-OPC8-CoA. OPC8-CoA + FAD <=> trans-2-Enoyl-OPC8-CoA + FADH2 (R07888, EC 1.3.3.6). Catalysed by acyl-CoA oxidase: POX1 (AWJ20_2391), POX1 (AWJ20_249), POX1 (AWJ20_3356).
* 3-Oxo-OPC8-CoA => OPC6-CoA. OPC6-CoA + Acetyl-CoA <=> CoA + 3-Oxo-OPC8-CoA (R07891, EC 2.3.1.16). Catalysed by acetyl-CoA acyltransferase 1: POT1 (AWJ20_1140), POT1 (AWJ20_2360).
* OPC6-CoA => trans-2-Enoyl-OPC6-CoA. OPC6-CoA + FAD <=> trans-2-Enoyl-OPC6-CoA + FADH2 (R07892, EC 1.3.3.6). Catalysed by acyl-CoA oxidase: POX1.
* 3-Oxo-OPC6-CoA => OPC4-CoA. OPC4-CoA + Acetyl-CoA <=> CoA + 3-Oxo-OPC6-CoA (R07895, EC 2.3.1.16). Catalysed by acetyl-CoA acyltransferase 1: POT1.
* OPC4-CoA => trans-2-Enoyl-OPC4-CoA. OPC4-CoA + FAD <=> trans-2-Enoyl-OPC4-CoA + FADH2 (R07896, EC 1.3.3.6). Catalysed by acyl-CoA oxidase: POX1.
* 3-Oxo-OPC4-CoA => (+)-7-Isojasmonic acid CoA. (+)-7-Isojasmonic acid CoA + Acetyl-CoA <=> CoA + 3-Oxo-OPC4-CoA (R07899, EC 2.3.1.16). Catalysed by acetyl-CoA acyltransferase 1: POT1.
* Phosphatidylcholine => (9Z,12Z,15Z)-Octadecatrienoic acid. Phosphatidylcholine + H2O <=> 1-Acyl-sn-glycero-3-phosphocholine + (9Z,12Z,15Z)-Octadecatrienoic acid (R07859, EC 3.1.1.4). Catalysed by TAG lipase / steryl ester hydrolase / phospholipase A2 / LPA acyltransferase: TGL4 (AWJ20_3409).

This pathway is alpha-Linolenic acid metabolism - Sugiyamaella lignohabitans.
KEGG pathway slb00592
Class: Metabolism > Lipid metabolism
